UMP biosynthesis via salvage pathway in Fluviispira sanaruensis

Class: Pyrimidine metabolism. Proteins placed by automatic annotation (unreviewed entries).

Sub-pathway: UMP from uracil
Step 1 of 1: uracil phosphoribosyltransferase (EC 2.4.2.9). Genes: upp (JCM31447_21220, A0A4P2VVU1)
  UMP + diphosphate = 5-phospho-alpha-D-ribose 1-diphosphate + uracil [RHEA:13017]

Not placed at a step:
Other members. Genes: JCM31447_21230 (A0A4P2VKB1), JCM31447_27520 (A0A4P2VN64)
